Pathway: Cysteine and methionine metabolism - Hippocampus comes (tiger tail seahorse)
KEGG pathway hcq00270
Organism: Hippocampus comes (tiger tail seahorse) (Eukaryotes > Animals > Fishes > other Teleostei)
Genes are placed on KEGG's reference pathway by orthology. The organism may not use every step.
Class: Metabolism > Amino acid metabolism

Cysteine and methionine are sulfur-containing amino acids. Cysteine is synthesized from serine through different pathways in different organism groups. In bacteria and plants, cysteine is converted from serine (via acetylserine) by transfer of hydrogen sulfide. In animals, methionine-derived homocysteine is used as sulfur source and its condensation product with serine (cystathionine) is converted to cysteine. Cysteine is metabolized to pyruvate in multiple routes. Methionine is an essential amino acid, which animals cannot synthesize. In bacteria and plants, methionine is synthesized from aspartate. S-Adenosylmethionine (SAM), synthesized from methionine and ATP, is a methyl group donor in many important transfer reactions including DNA methylation for regulation of gene expression. SAM may also be used to regenerate methionine in the methionine salvage pathway.

Methionine salvage pathway (module M00034, complete in this genome)
1) L-Methionine => S-Adenosyl-L-methionine. Orthophosphate + Diphosphate + S-Adenosyl-L-methionine <=> ATP + L-Methionine + H2O (R00177, EC 2.5.1.6). Catalysed by S-adenosylmethionine synthetase: mat2ab (109510459), mat2aa (109523634), mat1a (109509898), mat2b (109528886).
2) S-Adenosyl-L-methionine => S-Adenosylmethioninamine. S-Adenosyl-L-methionine + H+ <=> S-Adenosylmethioninamine + CO2 (R00178, EC 4.1.1.50). Catalysed by S-adenosylmethionine decarboxylase: amd1 (109524851).
3) S-Adenosylmethioninamine => 5'-Methylthioadenosine. S-Adenosylmethioninamine + Putrescine <=> 5'-Methylthioadenosine + Spermidine (R01920, EC 2.5.1.16). Catalysed by spermidine synthase: srm (109526658).
4) 5'-Methylthioadenosine => 5-Methylthio-D-ribose. Reaction R01401. No gene is listed for this step.
5) 5-Methylthio-D-ribose => S-Methyl-5-thio-D-ribose 1-phosphate. Reaction R04143. No gene is listed for this step.
Alternative to steps 4-5: 5'-Methylthioadenosine => S-Methyl-5-thio-D-ribose 1-phosphate. 5'-Methylthioadenosine + Orthophosphate <=> Adenine + S-Methyl-5-thio-D-ribose 1-phosphate (R01402, EC 2.4.2.28). Catalysed by 5'-methylthioadenosine phosphorylase: mtap (109511365); purine-nucleoside/S-methyl-5'-thioadenosine phosphorylase / adenosine deaminase: lacc1 (109530191).
6) S-Methyl-5-thio-D-ribose 1-phosphate <=> S-Methyl-5-thio-D-ribulose 1-phosphate (R04420, EC 5.3.1.23). Catalysed by methylthioribose-1-phosphate isomerase: mri1 (109527309).
7) S-Methyl-5-thio-D-ribulose 1-phosphate => 2,3-Diketo-5-methylthiopentyl-1-phosphate. S-Methyl-5-thio-D-ribulose 1-phosphate <=> 2,3-Diketo-5-methylthiopentyl-1-phosphate + H2O (R07392, EC 4.2.1.109). Catalysed by methylthioribulose-1-phosphate dehydratase: apip (109526028).
8) 2,3-Diketo-5-methylthiopentyl-1-phosphate => 2-Hydroxy-3-keto-5-methylthiopentenyl-1-phosphate. Reaction R07393. No gene is listed for this step.
9) 2-Hydroxy-3-keto-5-methylthiopentenyl-1-phosphate => 1,2-Dihydroxy-5-(methylthio)pent-1-en-3-one. Reaction R07394. No gene is listed for this step.
Alternative to steps 8-9: 2,3-Diketo-5-methylthiopentyl-1-phosphate => 1,2-Dihydroxy-5-(methylthio)pent-1-en-3-one. 2,3-Diketo-5-methylthiopentyl-1-phosphate + H2O <=> 1,2-Dihydroxy-5-(methylthio)pent-1-en-3-one + Orthophosphate (R07395, EC 3.1.3.77). Catalysed by enolase-phosphatase E1: enoph1 (109529132).
10) 1,2-Dihydroxy-5-(methylthio)pent-1-en-3-one => 4-Methylthio-2-oxobutanoic acid. 1,2-Dihydroxy-5-(methylthio)pent-1-en-3-one + Oxygen <=> 4-Methylthio-2-oxobutanoic acid + Formate (R07364, EC 1.13.11.54). Catalysed by 1,2-dihydroxy-3-keto-5-methylthiopentene dioxygenase: adi1 (109519816).
11) 4-Methylthio-2-oxobutanoic acid => L-Methionine. 4-Methylthio-2-oxobutanoic acid + L-Glutamate <=> L-Methionine + 2-Oxoglutarate (R07396, EC 2.6.1.5). Catalysed by tyrosine aminotransferase: tat (109513048).

Methionine degradation (module M00035, complete in this genome)
1) L-Methionine => S-Adenosyl-L-methionine. Reaction R00177 (mat2ab, mat2aa, mat1a, mat2b), as in step 1 of module M00034.
2) S-Adenosyl-L-methionine => S-Adenosyl-L-homocysteine. S-Adenosyl-L-methionine + DNA cytosine <=> S-Adenosyl-L-homocysteine + 5-Methylcytosine in DNA (R04858, EC 2.1.1.37). Catalysed by DNA (cytosine-5)-methyltransferase 1: dnmt1 (109519302); DNA (cytosine-5)-methyltransferase 3: 109528400, dnmt3ab (109528139); DNA (cytosine-5)-methyltransferase 3B: 109528683, 109512996.
3) S-Adenosyl-L-homocysteine => L-Homocysteine. S-Adenosyl-L-homocysteine + H2O <=> Adenosine + L-Homocysteine (R00192, EC 3.13.2.1). Catalysed by adenosylhomocysteinase: ahcyl1 (109510429), ahcyl2b (109523798), ahcy (109510299), 109522204, 109526788.
4) L-Serine + L-Homocysteine => L-Cystathionine. L-Serine + L-Homocysteine <=> L-Cystathionine + H2O (R01290, EC 4.2.1.22). Catalysed by cystathionine beta-synthase: cbsa (109528297).

Further reactions
L-Cystathionine => L-Homocysteine. L-Cystathionine + H2O <=> L-Homocysteine + Ammonia + Pyruvate (R01286, EC 4.4.1.13). Catalysed by kynurenine---oxoglutarate transaminase / cysteine-S-conjugate beta-lyase / glutamine---phenylpyruvate transaminase: kyat1 (109517170), kyat3 (109529744).
L-Homocysteine => L-Methionine. 5-Methyltetrahydrofolate + L-Homocysteine <=> Tetrahydrofolate + L-Methionine (R00946, EC 2.1.1.13). Catalysed by 5-methyltetrahydrofolate--homocysteine methyltransferase: mtr (109529294).
L-Cystathionine <=> L-Cysteine. L-Cystathionine + H2O <=> L-Cysteine + Ammonia + 2-Oxobutanoate (R01001, EC 4.4.1.1). Catalysed by cystathionine gamma-lyase: cth (109522055).
4-Methylthio-2-oxobutanoic acid => L-Methionine. L-Methionine + H2O + Oxygen <=> 4-Methylthio-2-oxobutanoic acid + Ammonia + Hydrogen peroxide (R00648, EC 1.4.3.2). Catalysed by L-amino-acid oxidase: il4i1 (109510681).
S-Adenosyl-L-methionine => S-Adenosyl-L-homocysteine. S-Adenosyl-L-methionine + Glycine <=> S-Adenosyl-L-homocysteine + Sarcosine (R00367, EC 2.1.1.20). Catalysed by glycine N-methyltransferase: gnmt (109530231).
S-Adenosylmethioninamine => 5'-Methylthioadenosine. S-Adenosylmethioninamine + Spermidine <=> 5'-Methylthioadenosine + Spermine (R02869, EC 2.5.1.22). Catalysed by spermine synthase: sms (109517965).
1,2-Dihydroxy-5-(methylthio)pent-1-en-3-one => 3-(Methylthio)propanoate. 1,2-Dihydroxy-5-(methylthio)pent-1-en-3-one + Oxygen <=> 3-(Methylthio)propanoate + Formate + CO (R07363, EC 1.13.11.53). Catalysed by 1,2-dihydroxy-3-keto-5-methylthiopentene dioxygenase: adi1.
L-Homocysteine => L-Methionine. Betaine + L-Homocysteine <=> N,N-Dimethylglycine + L-Methionine (R02821, EC 2.1.1.5). Catalysed by betaine-homocysteine S-methyltransferase: 109527101, bhmt (109517690).
L-Homocysteine => L-Methionine. S-Methyl-L-methionine + L-Homocysteine <=> 2 L-Methionine (R11063, EC 2.1.1.10). Catalysed by homocysteine S-methyltransferase: 109532351.
2-Oxobutanoate <=> (S)-2-Aminobutanoate. (S)-2-Aminobutanoate + 2-Oxoglutarate <=> 2-Oxobutanoate + L-Glutamate (R10991, EC 2.6.1.42). Catalysed by branched-chain amino acid aminotransferase: bcat2 (109527747), bcat1 (109531844).
(S)-2-Aminobutanoate => gamma-L-Glutamyl-L-2-aminobutyrate. ATP + L-Glutamate + (S)-2-Aminobutanoate <=> ADP + Orthophosphate + gamma-L-Glutamyl-L-2-aminobutyrate (R10993, EC 6.3.2.2). Catalysed by glutamate---cysteine ligase catalytic subunit: gclc (109516203); glutamate---cysteine ligase regulatory subunit: gclm (109532007).
gamma-L-Glutamyl-L-2-aminobutyrate => Ophthalmate. ATP + gamma-L-Glutamyl-L-2-aminobutyrate + Glycine <=> ADP + Orthophosphate + Ophthalmate (R10994, EC 6.3.2.3). Catalysed by glutathione synthase: gss (109511726), 109511727, 109511729, 109511731.
2-Oxobutanoate <=> (S)-2-Aminobutanoate. L-Alanine + 2-Oxobutanoate <=> Pyruvate + (S)-2-Aminobutanoate (R10992, EC 2.6.1.44). Catalysed by alanine-glyoxylate transaminase / (R)-3-amino-2-methylpropionate-pyruvate transaminase: agxt2 (109523626).
L-Cysteine <=> Pyruvate. L-Cysteine + H2O <=> Hydrogen sulfide + Pyruvate + Ammonia (R00782, EC 4.4.1.1, 4.4.1.13). Catalysed by kynurenine---oxoglutarate transaminase / cysteine-S-conjugate beta-lyase / glutamine---phenylpyruvate transaminase: kyat1, kyat3; cystathionine gamma-lyase: cth.
L-Cysteine => 3-Sulfino-L-alanine. L-Cysteine + Oxygen <=> 3-Sulfino-L-alanine (R00893, EC 1.13.11.20). Catalysed by cysteine dioxygenase: cdo1 (109526457).
3-Sulfino-L-alanine => 3-Sulfinylpyruvate. 3-Sulfino-L-alanine + 2-Oxoglutarate <=> 3-Sulfinylpyruvate + L-Glutamate (R02619, EC 2.6.1.1). Catalysed by aspartate aminotransferase, cytoplasmic: got1 (109512731), 109511472; aspartate aminotransferase, mitochondrial: got2b (109525981).
Mercaptopyruvate => 3-Mercaptolactate. 3-Mercaptolactate + NAD+ <=> Mercaptopyruvate + NADH + H+ (R03104, EC 1.1.1.27). Catalysed by L-lactate dehydrogenase: 109522934, ldha (109530357), ldhba (109520108).
Mercaptopyruvate => Pyruvate. Mercaptopyruvate + Thioredoxin <=> Hydrogen sulfide + Pyruvate + Thioredoxin disulfide (R03105, EC 2.8.1.2). Catalysed by thiosulfate/3-mercaptopyruvate sulfurtransferase: 109520280, 109520287.
L-Cysteine <=> Mercaptopyruvate. L-Cysteine + 2-Oxoglutarate <=> Mercaptopyruvate + Glutamate (R00896, EC 2.6.1.1). Catalysed by aspartate aminotransferase, cytoplasmic: got1, 109511472; aspartate aminotransferase, mitochondrial: got2b.
L-Cysteate <=> 3-Sulfopyruvate. L-Cysteate + 2-Oxoglutarate <=> 3-Sulfopyruvate + L-Glutamate (R02433, EC 2.6.1.1). Catalysed by aspartate aminotransferase, cytoplasmic: got1, 109511472; aspartate aminotransferase, mitochondrial: got2b.
L-Cystine => Thiocysteine. L-Cystine + H2O <=> Pyruvate + Ammonia + Thiocysteine (R02408, EC 4.4.1.1, 4.4.1.13). Catalysed by kynurenine---oxoglutarate transaminase / cysteine-S-conjugate beta-lyase / glutamine---phenylpyruvate transaminase: kyat1, kyat3; cystathionine gamma-lyase: cth.
L-Serine => Dehydroalanine. L-Serine <=> Dehydroalanine + H2O (R00590, EC 4.3.1.17). Catalysed by L-serine/L-threonine ammonia-lyase: sds (109524949), sdsl (109530239).
O-Phospho-L-serine <=> 3-Phosphonooxypyruvate. O-Phospho-L-serine + 2-Oxoglutarate <=> 3-Phosphonooxypyruvate + L-Glutamate (R04173, EC 2.6.1.52). Catalysed by phosphoserine aminotransferase: psat1 (109525177).
3-Phosphonooxypyruvate <=> 3-Phospho-D-glycerate. 3-Phospho-D-glycerate + NAD+ <=> 3-Phosphonooxypyruvate + NADH + H+ (R01513, EC 1.1.1.95). Catalysed by D-3-phosphoglycerate dehydrogenase / 2-oxoglutarate reductase: phgdh (109520522).
(2R)-3-Sulfolactate <=> 3-Sulfopyruvate. (2R)-3-Sulfolactate + NAD+ <=> 3-Sulfopyruvate + NADH + H+ (R07136, EC 1.1.1.37). Catalysed by malate dehydrogenase: 109512633, 109526679; malate dehydrogenase: mdh2 (109531051).

Compounds on the reference map, across all species
S-Adenosyl-L-methionine; S-Adenosyl-L-homocysteine; Pyruvate; L-Alanine; L-Aspartate; Glutathione; Sulfate; L-Serine; L-Methionine; Sulfite; L-Cysteine; 2-Oxobutanoate; L-Homocysteine; 5'-Methylthioadenosine; 3-Phospho-D-glycerate; L-Homoserine; Hydrogen sulfide; Methanethiol; L-Aspartate 4-semialdehyde; L-Cystine; L-Cysteate; 3-Sulfino-L-alanine; D-Cysteine; Mercaptopyruvate; O-Acetyl-L-serine; O-Phospho-L-serine; O-Acetyl-L-homoserine; O-Succinyl-L-homoserine; S-Adenosylmethioninamine; 4-Methylthio-2-oxobutanoic acid; 1-Aminocyclopropane-1-carboxylate; L-Homocystine; Thiocysteine; Dehydroalanine; L-Cystathionine; (S)-2-Aminobutanoate; L-Methionine S-oxide; 4-Phospho-L-aspartate; 5-Methylthio-D-ribose; N-Formylmethionine; 3-Phosphonooxypyruvate; S-Inosyl-L-homocysteine; S-Ribosyl-L-homocysteine; S-Methyl-5-thio-D-ribose 1-phosphate; S-Methyl-5-thio-D-ribulose 1-phosphate; Nicotianamine; Aminoacyl-L-methionine; S-Glutathionyl-L-cysteine; 3-Sulfinylpyruvate; 3-Sulfopyruvate; 3-Mercaptolactate; S-Sulfo-L-cysteine; Ethylene; 3-(Methylthio)propanoate; Sulfur dioxide; 1-Deoxy-D-xylulose 5-phosphate; HSO3-; (S)-3-Sulfolactate; (2R)-3-Sulfolactate; 1,2-Dihydroxy-5-(methylthio)pent-1-en-3-one; 2,3-Diketo-5-methylthiopentyl-1-phosphate; 2-Hydroxy-3-keto-5-methylthiopentenyl-1-phosphate; N-Acyl-L-homoserine lactone; 5'-S-Methyl-5'-thioinosine; gamma-L-Glutamyl-L-2-aminobutyrate; Ophthalmate; S-Methyl-1-thio-D-xylulose 5-phosphate

Modules complete in this genome
Methionine degradation (M00035)
Methionine salvage pathway (M00034)
Cysteine biosynthesis, homocysteine + serine => cysteine (M00338)

Related pathways
Glycolysis / Gluconeogenesis; Alanine, aspartate and glutamate metabolism; Glycine, serine and threonine metabolism; Valine, leucine and isoleucine biosynthesis; Taurine and hypotaurine metabolism; Glutathione metabolism; Pyruvate metabolism; Propanoate metabolism; Pantothenate and CoA biosynthesis; Terpenoid backbone biosynthesis; Sulfur metabolism
